L-valine biosynthesis in Rubritalea squalenifaciens DSM 18772

Class: Amino-acid biosynthesis. Proteins placed by automatic annotation (unreviewed entries).

Sub-pathway: L-valine from pyruvate
Step 1 of 4: acetolactate synthase (EC 2.2.1.6). Genes: SAMN02745181_1484 (A0A1M6HIS2), SAMN02745181_1485 (A0A1M6HJ06)
  2 pyruvate + H(+) = (2S)-2-acetolactate + CO2 [RHEA:25249]
Step 2 of 4: ketol-acid reductoisomerase (NADP(+)) (EC 1.1.1.86); ketol-acid reductoisomerase [NAD(P)(+)] (EC 1.1.1.383). Genes: ilvC (SAMN02745181_1656, A0A1M6I1Z8)
  (2R)-2,3-dihydroxy-3-methylbutanoate + NADP(+) = (2S)-2-acetolactate + NADPH + H(+) [RHEA:22068]
  (2R,3R)-2,3-dihydroxy-3-methylpentanoate + NADP(+) = (S)-2-ethyl-2-hydroxy-3-oxobutanoate + NADPH + H(+) [RHEA:13493]
Step 3 of 4: dihydroxy-acid dehydratase (EC 4.2.1.9). Genes: ilvD (SAMN02745181_3023, A0A1M6NZ27)
  (2R)-2,3-dihydroxy-3-methylbutanoate = 3-methyl-2-oxobutanoate + H2O [RHEA:24809]
  (2R,3R)-2,3-dihydroxy-3-methylpentanoate = (S)-3-methyl-2-oxopentanoate + H2O [RHEA:27694]
Step 4 of 4: branched-chain-amino-acid transaminase (EC 2.6.1.42). Genes: ilvE (SAMN02745181_0863, A0A1M6DXK3)
  L-leucine + 2-oxoglutarate = 4-methyl-2-oxopentanoate + L-glutamate [RHEA:18321]
  L-valine + 2-oxoglutarate = 3-methyl-2-oxobutanoate + L-glutamate [RHEA:24813]
  L-isoleucine + 2-oxoglutarate = (S)-3-methyl-2-oxopentanoate + L-glutamate [RHEA:24801]
